Organism: Dioscorea rotundata

Inferred computationally, by protein orthology, from the curated rice pathway; names of forms and residue numbers follow that pathway's proteins.

Steps in order:

1. Ent-kaurene oxidase
Reaction: ent-kaur-16-ene + O2 + NADPH + H+ → H2O + NADP+ + ent-kaur-16-en-19-ol
Takes place in: cytosol
Where:
  ent-kaur-16-ene = ent-kaurene
Next: step 2

2. ent-kaur-16-en-19-ol+NADPH+H++O2->ent-kaur-16-en-19-al+NADP++H2O
Reaction: ent-kaur-16-en-19-ol + NADPH + H+ + O2 → ent-kaur-16-en-19-al + NADP+ + H2O
Takes place in: cytosol
Next: step 3

3. ent-kaur-16-en-19-al+NADPH+H++O2->ent-kaurenoate+NADP++H2O
Reaction: ent-kaur-16-en-19-al + NADPH + H+ + O2 → ent-kaurenoate + NADP+ + H2O
Takes place in: cytosol
Enzyme or catalyst: LOC120257898 [endoplasmic reticulum membrane], ent-kaurene oxidase activity (EC 1.14.14.86)
Where:
  ent-kaurenoate = ent-kaur-16-en-19-oic acid
Next: step 4

4. Ent-kaurenoic acid oxidase
Reaction: ent-kaurenoate + O2 + NADPH + H+ → ent-7-alpha-hydroxykaurenoate + H2O + NADP+
Takes place in: cytosol
Enzyme or catalyst: Homologues of Ent-kaurenoic acid oxidase (LOC_OS06G02019.1), ent-kaurenoic acid monooxygenase activity (EC 1.14.14.107)
Where:
  ent-7-alpha-hydroxykaurenoate = ent-7alpha-hydroxykaur-16-en-19-oic acid
  Homologues of Ent-kaurenoic acid oxidase (LOC_OS06G02019.1) = any of DRNTG_11797, LOC120272500
Next: step 5

5. ent-7-alpha-hydroxykaurenoate+NADPH+H++O2->GA12-aldehyde+NADP++H2O
Reaction: ent-7-alpha-hydroxykaurenoate + NADPH + H+ + O2 → GA12-aldehyde + NADP+ + H2O
Takes place in: cytosol
Enzyme or catalyst: Homologues of Ent-kaurenoic acid oxidase (LOC_OS06G02019.1), obsolete ent-7-alpha-hydroxykaurenoate oxidase activity
Where:
  GA12-aldehyde = gibberellin A12 aldehyde
Next: step 6

6. GA12-aldehyde+NADPH+O2->GA12+NADP++H2O
Reaction: GA12-aldehyde + NADPH + H+ + O2 → GA12 + NADP+ + H2O
Takes place in: cytosol
Enzyme or catalyst: Homologues of Ent-kaurenoic acid oxidase (LOC_OS06G02019.1), obsolete gibberellin 12-aldehyde oxidase activity
Where:
  GA12 = gibberellin A12

Participating genes (3): DRNTG_11797, LOC120257898, LOC120272500

Pathway: GA12 biosynthesis
Plant Reactome R-DRO-1119557; GO: gibberellin 12 biosynthetic process (GO:0033470)

Part of: Hormone signaling, transport, and metabolism